Organism: Tarenaya hassleriana
Source: MapMan bin assignment (PLAZA 5.0)

Passenger complex (3):
THA.LOC104803524, THA.LOC104807718, THA.LOC104811669

Factor (1):
THA.LOC109116606

Histone H3 variant (1):
THA.LOC104825875

CENH3-recruitment factor (1):
THA.LOC104816287

MapMan bin: Cell cycle organisation > mitosis and meiosis > chromosome segregation > centromere assembly and maintenance
Identifier: 13.3.2.2
Parent bin: Cell cycle organisation > mitosis and meiosis > chromosome segregation
Child terms with annotated genes: Cell cycle organisation > mitosis and meiosis > chromosome segregation > centromere assembly and maintenance > chromosome passenger complex (CPC) (3); Cell cycle organisation > mitosis and meiosis > chromosome segregation > centromere assembly and maintenance > centromere maintenance factor (GIP) (1); Cell cycle organisation > mitosis and meiosis > chromosome segregation > centromere assembly and maintenance > histone H3 variant (CENH3) (1); Cell cycle organisation > mitosis and meiosis > chromosome segregation > centromere assembly and maintenance > CENH3-recruitment factor (KNL2/Mis18) (1)
